Vesicle trafficking > post-Golgi trafficking > vacuolar protein sorting > regulatory factor (COV1)
Asparagus officinalis, MapMan bin assignment (PLAZA 5.0)

Identifier: 22.3.3.3
Parent bin: Vesicle trafficking > post-Golgi trafficking > vacuolar protein sorting

Genes assigned to this bin (3):
- evm.TU.AsparagusV1_08.830.V1.1
- evm.TU.AsparagusV1_01.1537.V1.1
- evm.TU.AsparagusV1_07.470.V1.1
